Organism: Sulfurimicrobium lacus. Proteins placed by automatic annotation (unreviewed entries).

Other members. Genes: nifE (SKTS_09430, A0A6F8VAB7), nifN (SKTS_09420, A0A6F8VAM5), nifB (SKTS_09910, A0A6F8VBH2)

Pathway: Fe-Mo cofactor biosynthesis (cofactor biosynthesis) in Sulfurimicrobium lacus.
